Organism: Oryza sativa Japonica Group
Source: MapMan bin assignment (MapMan store resource 541)

Genes assigned to this bin (2):
- LOC4344293 (B3 domain-containing protein Os07g0679700-like)
- LOC4343608 (B3 domain-containing protein Os07g0563300-like)

MapMan bin: Chromatin organisation > post-translational histone modification > PRC1 bifunctional histone ubiquitination and methylation reader complex > associated factors > regulatory protein (VAL)
Identifier: 12.3.4.2.3
Parent bin: Chromatin organisation > post-translational histone modification > PRC1 bifunctional histone ubiquitination and methylation reader complex > associated factors
